Organism: Mangrovimonas YM274, genome GCF_030908385.1 (Bacteroidota); 10 of 12 orthologous groups of one pathway present.

- ArgA, N-acetylglutamate synthase (COG1246; EC 2.3.1.1): RBH95_RS10735 (WP_307899596.1, 170 aa)
  L-glutamate + acetyl-CoA = N-acetyl-L-glutamate + CoA + H(+)
- ArgB, N-acetylglutamate kinase (COG0548; EC 2.7.2.8): RBH95_RS04095 (WP_307901453.1, 258 aa)
  N-acetyl-L-glutamate + ATP = N-acetyl-L-glutamyl 5-phosphate + ADP
- ArgC, N-acetyl-gamma-glutamylphosphate reductase (COG0002; EC 1.2.1.38): RBH95_RS04075 (WP_307901449.1, 325 aa)
  N-acetyl-L-glutamate 5-semialdehyde + phosphate + NADP(+) = N-acetyl-L-glutamyl 5-phosphate + NADPH + H(+)
- ArgD, Acetylornithine aminotransferase (COG4992; EC 2.6.1.11;EC 2.6.1.17): RBH95_RS04085 (WP_307901451.1, 374 aa), RBH95_RS09780 (WP_307899406.1, 414 aa), RBH95_RS11810 (WP_307899793.1, 396 aa)
  N(2)-acetyl-L-ornithine + 2-oxoglutarate = N-acetyl-L-glutamate 5-semialdehyde + L-glutamate; N-succinyl-(2S,6S)-2,6-diaminopimelate + 2-oxoglutarate = (S)-2-succinylamino-6-oxoheptanedioate + L-glutamate
- ArgE, Acetylornithine deacetylase (COG0624; EC 3.5.1.16): RBH95_RS04100 (WP_307901454.1, 353 aa), RBH95_RS15635 (WP_307900496.1, 462 aa)
  N(2)-acetyl-L-ornithine + H2O = L-ornithine + acetate
- CarA, Carbamoylphosphate synthase small subunit (COG0505; EC 6.3.5.5): RBH95_RS12595 (WP_307899944.1, 367 aa)
  hydrogencarbonate + L-glutamine + 2 ATP + H2O = carbamoyl phosphate + L-glutamate + 2 ADP + phosphate + 2 H(+)
- CarB, Carbamoylphosphate synthase large subunit (COG0458; EC 6.3.5.5): RBH95_RS06255 (WP_307901825.1, 950 aa), RBH95_RS08895 (WP_307899232.1, 336 aa)
  hydrogencarbonate + L-glutamine + 2 ATP + H2O = carbamoyl phosphate + L-glutamate + 2 ADP + phosphate + 2 H(+)
- ArgF, Ornithine carbamoyltransferase (COG0078; EC 2.1.3.3): RBH95_RS04090 (WP_307901452.1, 312 aa)
  carbamoyl phosphate + L-ornithine = L-citrulline + phosphate + H(+)
- ArgG, Argininosuccinate synthase (COG0137; EC 6.3.4.5): RBH95_RS04070 (WP_307901448.1, 396 aa)
  L-citrulline + L-aspartate + ATP = 2-(N(omega)-L-arginino)succinate + AMP + diphosphate + H(+)
- ArgH, Argininosuccinate lyase (COG0165; EC 4.3.2.1): RBH95_RS04105 (WP_307901455.1, 424 aa)
  2-(N(omega)-L-arginino)succinate = fumarate + L-arginine
Not found in this genome: ArgJ (COG1364), ArgD (COG0160)

Pathway or system: Arginine biosynthesis.
